Organism: Sphingomonas naasensis. Proteins placed by automatic annotation (unreviewed entries).

Member: cytochrome-c oxidase (EC 7.1.1.9). Genes: ctaD (E5A74_10195, A0A4V3QWE3)
  4 Fe(II)-[cytochrome c] + O2 + 8 H(+)(in) = 4 Fe(III)-[cytochrome c] + 2 H2O + 4 H(+)(out) [RHEA:11436]

Pathway: oxidative phosphorylation (energy metabolism) in Sphingomonas naasensis.
